Beta-alanine biosynthesis in Clupea harengus

Class: Amino-acid biosynthesis. Proteins placed by automatic annotation (unreviewed entries).

Member: dihydropyrimidine dehydrogenase (NADP(+)) (EC 1.3.1.2). Genes: dpydb (A0A6P3WC66), dpyda.1 (A0A6P8GPT0)
  5,6-dihydrouracil + NADP(+) = uracil + NADPH + H(+) [RHEA:18093]
  5,6-dihydrothymine + NADP(+) = thymine + NADPH + H(+) [RHEA:58284]
Member: dihydropyrimidine dehydrogenase (NADP(+)) (EC 1.3.1.2). Genes: dpyda.1 (A0A6P3VGB8)
  5,6-dihydrothymine + NADP(+) = thymine + NADPH + H(+) [RHEA:58284]
  5,6-dihydrouracil + NADP(+) = uracil + NADPH + H(+) [RHEA:18093]
